Organism: Paramaledivibacter caminithermalis DSM 15212. Proteins placed by automatic annotation (unreviewed entries).

Sub-pathway: sn-glycerol 3-phosphate from glycerol
Step 1 of 1: glycerol kinase (EC 2.7.1.30). Genes: glpK (SAMN02745912_02471, A0A1M6Q885)
  glycerol + ATP = sn-glycerol 3-phosphate + ADP + H(+) [RHEA:21644]

Pathway: glycerol degradation via glycerol kinase pathway (polyol metabolism) in Paramaledivibacter caminithermalis DSM 15212.
